Folate metabolism in Eggerthella sinensis DSM 16107
Subsystem of AGORA2 Eggerthella sinensis DSM 16107, a genome-scale metabolic model of Eggerthella sinensis DSM 16107, version 2.01. It holds 16 reactions and 8 genes.

1. Meso-diaminopimelate D-dehydrogenase (DAPMDH), EC 1.4.1.16
   meso-2,6-Diaminoheptanedioate + H2O + NADP+ <=> H+ + L-2-Amino-6-oxopimelate + NADPH + Ammonium  (cytosol)
   Genes: C1876_RS09600

2. dihydropteroate synthase (DHPS), EC 2.5.1.15
   2-Amino-4-hydroxy-6-hydroxymethyl-7,8-dihydropteridine + 4-Aminobenzoate => Dihydropteroate + H2O  (cytosol)
   Genes: folP

3. dihydrofolate synthase (DHFS), EC 6.3.2.12
   ATP + Dihydropteroate + L-glutamate => ADP + 7,8-Dihydrofolate + H+ + phosphate  (cytosol)
   Genes: C1876_RS08845 and C1876_RS08845

4. dihydropteroate synthase (FOLD3), EC 2.5.1.15
   2-Amino-4-hydroxy-6-hydroxymethyl-7,8-dihydropteridine diphosphate + 4-Aminobenzoate => Dihydropteroate + Diphosphate  (cytosol)
   Genes: folP

5. tetrahydrofolate NADP oxidoreductase, reversed (FOLRrev), EC 1.5.1.3
   Folate + H+ + 2 NADPH => 2 NADP+ + 5,6,7,8-Tetrahydrofolate  (cytosol)

6. TetrahydrofolateL-glutamate gamma-ligase (ADP-forming) (FPGS_tm), EC 6.3.2.17
   ATP + L-glutamate + 5,6,7,8-Tetrahydrofolate => ADP + H+ + phosphate + Tetrahydrofolyl-[Glu](2)  (cytosol)
   Genes: C1876_RS08845 and C1876_RS08845

7. Formate-Tetrahydrofolate Ligase (FTHFL), EC 6.3.2.17
   ATP + Formate + 5,6,7,8-Tetrahydrofolate => 10-Formyltetrahydrofolate + ADP + phosphate  (cytosol)
   Genes: C1876_RS07375

8. Folylpolyglutamate Synthetase (10Fthf) (FPGS7), EC 6.3.2.17
   10-Formyltetrahydrofolate + ATP + 4 L-glutamate => 10-formyltetrahydrofolate-[Glu](5) + ADP + 3 H2O + H+ + phosphate  (cytosol)
   Genes: C1876_RS08845 and C1876_RS08845

9. Methenyltetrahydrofolate Cyclohydrolase (MTHFC), EC 3.5.4.9
   H2O + 5,10-Methenyltetrahydrofolate <=> 10-Formyltetrahydrofolate + H+  (cytosol)
   Genes: C1876_RS07375 or (C1876_RS07385 and C1876_RS07385)

10. Formiminotetrahydrofolate Cyclodeaminase (Ec 4.3.1.4) (FORTHFC), EC 3.2.1.18
   5-Formiminotetrahydrofolate + 2 H+ <=> 5,10-Methenyltetrahydrofolate + Ammonium  (cytosol)
   Genes: C1876_RS07380

11. Methylenetetrahydrofolate Dehydrogenase (NADP) (MTHFD), EC 1.5.1.5
   5,10-Methylenetetrahydrofolate + NADP+ <=> 5,10-Methenyltetrahydrofolate + NADPH  (cytosol)
   Genes: C1876_RS07385 and C1876_RS07385

12. 5-Formethyltetrahydrofolate Cyclo-Ligase (FTHFCL), EC 6.3.3.2
   5-formyltetrahydrofolate(2-) + ATP => ADP + 5,10-Methenyltetrahydrofolate + phosphate  (cytosol)
   Genes: C1876_RS02280

13. GTP 7, 8-8, 9-Dihydrolase (r0120), EC 3.5.4.16
   GTP + H2O => Formamidopyrimidine nucleoside triphosphate  (cytosol)
   Genes: folE

14. Formamidopyrimidine Nucleoside Triphosphate 7, 8-8, 9-Dihydrolase (r0775), EC 3.5.4.16
   Formamidopyrimidine nucleoside triphosphate + H2O => 2,5-Diaminopyrimidine nucleoside triphosphate + Formate + H+  (cytosol)
   Genes: folE

15. GTP 7, 8-8, 9-Dihydrolase (r0777), EC 3.5.4.16
   2,5-Diaminopyrimidine nucleoside triphosphate => 2,5-Diamino-6-(5-triphosphoryl-3,4-trihydroxy-2-oxopentyl)- amino-4-oxopyrimidine  (cytosol)
   Genes: folE

16. 2-Amino-4-Hydroxy-6- (Erythro-1, 2, 3-Trihydroxypropyl) Dihydropteridine Triphosphate 7, 8-8, 9-Dihydrolase (r0708), EC 3.5.4.16
   7,8-dihydroneopterin 3-triphosphate(4-) + H2O => 2,5-Diamino-6-(5-triphosphoryl-3,4-trihydroxy-2-oxopentyl)- amino-4-oxopyrimidine  (cytosol)
   Genes: folE

Genes: C1876_RS09600, C1876_RS08845, folP, C1876_RS07380, C1876_RS02280, C1876_RS07375, C1876_RS07385, folE